1,2-propanediol degradation in Thermoanaerobacterium aotearoense SCUT27

Class: Polyol metabolism. Proteins placed by automatic annotation (unreviewed entries).

Member: phosphate propanoyltransferase (EC 2.3.1.222). Genes: V518_0030 (W9EEZ9)
  propanoyl-CoA + phosphate = propanoyl phosphate + CoA [RHEA:28046]
